One subsystem of EMBL GEMs Nesterenkonia jeotgali CD08 7, a genome-scale metabolic model of Nesterenkonia jeotgali CD08 7: 3 reactions and 8 genes.
The model file names no subsystems; reactions are grouped by the subsystem or pathway that their identifiers have in BiGG, VMH, KEGG or MetaCyc, so a group may be only a fragment of its pathway.

1. Hydroxyacylglutathione hydrolase, EC 3.1.2.6
   H2O + (R)-S-Lactoylglutathione -> Reduced glutathione + H+ + D-Lactate  (cytosol)
   Genes: WP_058888536.1 or WP_058889213.1 or WP_083504586.1

2. Methylglyoxal synthase, EC 4.2.3.3
   Dihydroxyacetone phosphate -> Methylglyoxal + Phosphate  (cytosol)
   Genes: WP_083504662.1 (can also be spontaneous)

3. Aldose reductase (methylglyoxal), EC 1.1.1.-
   H+ + Methylglyoxal + Nicotinamide adenine dinucleotide phosphate - reduced -> Acetol + Nicotinamide adenine dinucleotide phosphate  (cytosol)
   Genes: WP_058887188.1 or WP_058888039.1 or WP_058888264.1 or WP_058888918.1

Genes: WP_058887188.1, WP_058888039.1, WP_058888264.1, WP_058888918.1, WP_058888536.1, WP_058889213.1, WP_083504586.1, WP_083504662.1

Subsystem: Methylglyoxal Metabolism